Pathway: Oxidative phosphorylation - Planococcus dechangensis
KEGG pathway pdec00190
Organism: Planococcus dechangensis (Prokaryotes > Bacteria > Bacilli > Planococcus)
Derived from the reference map by orthology, which does not show that the pathway is active here.
Class: Metabolism > Energy metabolism

## Reactions
Succinate + Quinone => Fumarate + Hydroquinone. Quinone + Succinate <=> Hydroquinone + Fumarate (R02164, EC 1.3.5.1). Catalysed by succinate dehydrogenase flavoprotein subunit: sdhA (H1Q58_06820); succinate dehydrogenase iron-sulfur subunit: sdhB (H1Q58_06825); succinate dehydrogenase cytochrome b subunit: H1Q58_06815.

## Other genes on the map
H1Q58_05875: NAD(P)/FAD-dependent oxidoreductase [K03885; EC 1.6.5.9]
H1Q58_09305: ubiquinol-cytochrome c reductase iron-sulfur subunit [K03886; EC 7.1.1.8]
H1Q58_09300: cytochrome b6 [K03887; EC 7.1.1.8]
H1Q58_09295: c-type cytochrome [K03888; EC 7.1.1.8]
H1Q58_10515: protoheme IX farnesyltransferase [K02257; EC 2.5.1.141]
ctaF (H1Q58_10495): cytochrome c oxidase subunit IVB [K02277; EC 7.1.1.9]
H1Q58_10500: cytochrome (ubi)quinol oxidase subunit III [K02276; EC 7.1.1.9]
H1Q58_10505: cytochrome ubiquinol oxidase subunit I [K02274; EC 7.1.1.9]
H1Q58_15735: b(o/a)3-type cytochrome-c oxidase subunit 1 [K02274; EC 7.1.1.9]
coxB (H1Q58_10510): cytochrome c oxidase subunit II [K02275; EC 7.1.1.9]
H1Q58_15740: cytochrome B5 [K02275; EC 7.1.1.9]
H1Q58_10520: heme A synthase [K02259; EC 1.17.99.9]
H1Q58_04755: cytochrome ubiquinol oxidase subunit I [K00425; EC 7.1.1.7]
H1Q58_04760: cytochrome d ubiquinol oxidase subunit II [K00426; EC 7.1.1.7]
H1Q58_13105: F0F1 ATP synthase subunit alpha [K02111; EC 7.1.2.2, 7.2.2.1]
atpD (H1Q58_13095): F0F1 ATP synthase subunit beta [K02112; EC 7.1.2.2, 7.2.2.1]
H1Q58_13100: F0F1 ATP synthase subunit gamma [K02115]
H1Q58_13110: F0F1 ATP synthase subunit delta [K02113]
H1Q58_13090: F0F1 ATP synthase subunit epsilon [K02114]
atpB (H1Q58_13125): F0F1 ATP synthase subunit A [K02108]
atpF (H1Q58_13115): F0F1 ATP synthase subunit B [K02109]
atpE (H1Q58_13120): F0F1 ATP synthase subunit C [K02110]
H1Q58_02485: manganese-dependent inorganic pyrophosphatase [K15986; EC 3.6.1.1]
ppaX (H1Q58_05505): pyrophosphatase PpaX [K06019; EC 3.6.1.1]
H1Q58_00160: RNA degradosome polyphosphate kinase [K00937; EC 2.7.4.1]

## Modules complete in this genome
Cytochrome bc1 complex respiratory unit (M00151)
Cytochrome c oxidase, prokaryotes (M00155)
F-type ATPase, prokaryotes and chloroplasts (M00157)
